Organism: Thermoflexus hugenholtzii JAD2. Proteins placed by automatic annotation (unreviewed entries).

Sub-pathway: L-glutamate from L-proline
Step 1 of 2: proline dehydrogenase (EC 1.5.5.2). Genes: SAMN02746019_00022310 (A0A212PYH2)
  L-proline + a quinone = (S)-1-pyrroline-5-carboxylate + a quinol + H(+) [RHEA:23784]

Pathway: L-proline degradation into L-glutamate (amino-acid degradation) in Thermoflexus hugenholtzii JAD2.
